Organism: Chenopodium quinoa
Source: MapMan bin assignment (PLAZA 5.0)

Genes assigned to this bin (2):
- AUR62039977
- LOC110721076 (preprotein translocase subunit SECY, chloroplastic)

MapMan bin: Protein translocation > chloroplast > thylakoid membrane Sec1 translocation system > component SecY1
Identifier: 23.1.5.2
Parent bin: Protein translocation > chloroplast > thylakoid membrane Sec1 translocation system
